Pathway: Porphyrin metabolism - Thermobaculum terrenum
KEGG pathway ttr00860
Organism: Thermobaculum terrenum (Prokaryotes > Bacteria > Chloroflexota > Thermobaculum)
Projected from a reference pathway through KEGG orthologs, so not all of it need apply to this organism.
Class: Metabolism > Metabolism of cofactors and vitamins

Porphyrins are a group of chemical compounds with the backbone ring structure consisting of four linked pyrrole units. Metal complexes of porphyrins, as well as those of corrinoids with the one-carbon shorter ring structure, play important biological roles. They include iron-containing heme, magnesium-containing chlorophyll, nickel-containing coenzyme F430 and cobalt-containing cobamide (such as vitamin B12 coenzyme) as shown in this map.

Heme biosynthesis, plants and bacteria, glutamate => heme (module M00121, partly present)
(1) L-Glutamate => L-Glutamyl-tRNA(Glu). tRNA(Glu) + L-Glutamate + ATP <=> L-Glutamyl-tRNA(Glu) + Diphosphate + AMP (R05578, EC 6.1.1.17). Catalysed by glutamyl-tRNA synthetase: Tter_0077.
(2) L-Glutamyl-tRNA(Glu) => (S)-4-Amino-5-oxopentanoate. L-Glutamyl-tRNA(Glu) + NADPH + H+ <=> (S)-4-Amino-5-oxopentanoate + tRNA(Glu) + NADP+ (R04109, EC 1.2.1.70). Catalysed by glutamyl-tRNA reductase: Tter_0286.
(3) (S)-4-Amino-5-oxopentanoate => 5-Aminolevulinate. 5-Aminolevulinate <=> (S)-4-Amino-5-oxopentanoate (R02272, EC 5.4.3.8). Catalysed by glutamate-1-semialdehyde 2,1-aminomutase: Tter_0285, Tter_0352, Tter_1965.
(4) 5-Aminolevulinate => Porphobilinogen. 2 5-Aminolevulinate <=> Porphobilinogen + 2 H2O (R00036, EC 4.2.1.24). Catalysed by porphobilinogen synthase: Tter_1340.
(5) Porphobilinogen => Hydroxymethylbilane. 4 Porphobilinogen + H2O <=> Hydroxymethylbilane + 4 Ammonia (R00084, EC 2.5.1.61). Catalysed by hydroxymethylbilane synthase: Tter_1342.
(6) Hydroxymethylbilane => Uroporphyrinogen III. Hydroxymethylbilane <=> Uroporphyrinogen III + H2O (R03165, EC 4.2.1.75). Catalysed by uroporphyrinogen-III synthase: Tter_1341.
(7) Uroporphyrinogen III => Coproporphyrinogen III. Uroporphyrinogen III <=> Coproporphyrinogen III + 4 CO2 (R03197, EC 4.1.1.37). Catalysed by uroporphyrinogen decarboxylase: Tter_2590.
(8) Coproporphyrinogen III => Protoporphyrinogen IX. Reaction R03220 or R06895. No gene is listed for this step.
(9) Protoporphyrinogen IX => Protoporphyrin. Protoporphyrinogen IX + 3 Quinone <=> Protoporphyrin + 3 Hydroquinone (R09489, EC 1.3.5.3). Catalysed by menaquinone-dependent protoporphyrinogen oxidase: Tter_2554, Tter_2562.
(10) Protoporphyrin => Heme. Protoporphyrin + Fe2+ <=> Heme + 2 H+ (R00310, EC 4.98.1.1). Catalysed by protoporphyrin/coproporphyrin ferrochelatase: Tter_2591.

Siroheme biosynthesis, glutamyl-tRNA => siroheme (module M00846, partly present)
(1) L-Glutamyl-tRNA(Glu) => (S)-4-Amino-5-oxopentanoate. Reaction R04109 (Tter_0286), as in step 2 of module M00121.
(2) (S)-4-Amino-5-oxopentanoate => 5-Aminolevulinate. Reaction R02272 (Tter_0285, Tter_0352, Tter_1965), as in step 3 of module M00121.
(3) 5-Aminolevulinate => Porphobilinogen. Reaction R00036 (Tter_1340), as in step 4 of module M00121.
(4) Porphobilinogen => Hydroxymethylbilane. Reaction R00084 (Tter_1342), as in step 5 of module M00121.
(5) Hydroxymethylbilane => Uroporphyrinogen III. Reaction R03165 (Tter_1341), as in step 6 of module M00121.
(6) Uroporphyrinogen III => Precorrin 2. 2 S-Adenosyl-L-methionine + Uroporphyrinogen III <=> 2 S-Adenosyl-L-homocysteine + Precorrin 2 (R03194, EC 2.1.1.107). Catalysed by uroporphyrin-III C-methyltransferase: Tter_0581.
(7) Precorrin 2 => Sirohydrochlorin. Precorrin 2 + NAD+ <=> Sirohydrochlorin + NADH + H+ (R03947, EC 1.3.1.76). Catalysed by precorrin-2 dehydrogenase: Tter_0580.
(8) Sirohydrochlorin => Siroheme. Reaction R02864. No gene is listed for this step.

Further reactions
- Cob(II)yrinate a,c diamide => Adenosyl cobyrinate a,c diamide. 2 ATP + 2 Cob(II)yrinate a,c diamide + [Reduced NADPH---hemoprotein reductase] <=> 2 Triphosphate + 2 Adenosyl cobyrinate a,c diamide + [Oxidized NADPH---hemoprotein reductase] (R12184, EC 2.5.1.17). Catalysed by cob(I)alamin adenosyltransferase: Tter_0509.
- Coproporphyrin III => Fe-coproporphyrin III. Fe-coproporphyrin III + 2 H+ <=> Coproporphyrin III + Fe2+ (R11329, EC 4.99.1.9). Catalysed by protoporphyrin/coproporphyrin ferrochelatase: Tter_2591.
- Cob(I)yrinate a,c diamide => Adenosyl cobyrinate a,c diamide. Cob(I)yrinate a,c diamide + ATP <=> Adenosyl cobyrinate a,c diamide + Triphosphate (R05220, EC 2.5.1.17). Catalysed by cob(I)alamin adenosyltransferase: Tter_0509.
- Uroporphyrinogen I => Coproporphyrinogen I. Uroporphyrinogen I <=> Coproporphyrinogen I + 4 CO2 (R04972, EC 4.1.1.37). Catalysed by uroporphyrinogen decarboxylase: Tter_2590.
- Protoporphyrin => Magnesium protoporphyrin. ATP + Protoporphyrin + Magnesium cation + H2O <=> ADP + Orthophosphate + Magnesium protoporphyrin + 2 H+ (R03877, EC 6.6.1.1). Catalysed by magnesium chelatase subunit I: Tter_1872.
- Fe2+ => Fe3+. Oxygen + 4 Fe2+ + 4 H+ <=> 4 Fe3+ + 2 H2O (R00078, EC 1.16.3.1). Catalysed by bacterioferritin: Tter_0254.
- Bilirubin beta-diglucuronide => D-Urobilinogen. Bilirubin beta-diglucuronide + 2 H2O + 3 Reduced acceptor <=> D-Urobilinogen + 2 D-Glucuronate + 3 Acceptor (R04979, EC 3.2.1.31). Catalysed by beta-glucuronidase: Tter_2447.
- Heme => Heme O. Heme + H2O + trans,trans-Farnesyl diphosphate <=> Heme O + Diphosphate (R07411, EC 2.5.1.141). Catalysed by heme o synthase: Tter_1505.
- Cob(I)alamin => Cobamide coenzyme. ATP + Cob(I)alamin <=> Triphosphate + Cobamide coenzyme (R01492, EC 2.5.1.17). Catalysed by cob(I)alamin adenosyltransferase: Tter_0509.
- Cobinamide => Adenosyl cobinamide. ATP + Cobinamide <=> Triphosphate + Adenosyl cobinamide (R07268, EC 2.5.1.17). Catalysed by cob(I)alamin adenosyltransferase: Tter_0509.
